Alpha-ribazole biosynthesis in Flavobacterium profundi

Class: Nucleoside biosynthesis. Proteins placed by automatic annotation (unreviewed entries).

Sub-pathway: alpha-ribazole from 5,6-dimethylbenzimidazole
Step 1 of 2: nicotinate-nucleotide--dimethylbenzimidazole phosphoribosyltransferase (EC 2.4.2.21). Genes: cobT (GOQ30_17915, A0A6I4IVY7)
  5,6-dimethylbenzimidazole + nicotinate beta-D-ribonucleotide = alpha-ribazole 5'-phosphate + nicotinate + H(+) [RHEA:11196]
